Organism: Ectothiorhodospira BSL-9, genome GCF_001632845.1 (Gammaproteobacteria); 6 of 6 orthologous groups of one pathway present.

- RnfA, Na+-translocating ferredoxin:NAD+ oxidoreductase RNF, RnfA subunit (COG4657; EC 7.2.1.2): ECTOBSL9_RS03035 (WP_025282454.1, 192 aa), ECTOBSL9_RS06925 (WP_063464448.1, 193 aa), ECTOBSL9_RS11240 (WP_063466156.1, 193 aa)
  2 reduced [2Fe-2S]-[ferredoxin] + Na(+)(in) + NAD(+) + H(+) = 2 oxidized [2Fe-2S]-[ferredoxin] + Na(+)(out) + NADH
- RnfB, Na+-translocating ferredoxin:NAD+ oxidoreductase RNF, RnfB subunit (COG2878; EC 7.2.1.2): ECTOBSL9_RS01855 (WP_025280643.1, 84 aa), ECTOBSL9_RS03040 (WP_063463824.1, 193 aa), ECTOBSL9_RS06895 (WP_063464443.1, 283 aa), ECTOBSL9_RS11235 (WP_063465133.1, 175 aa)
  2 reduced [2Fe-2S]-[ferredoxin] + Na(+)(in) + NAD(+) + H(+) = 2 oxidized [2Fe-2S]-[ferredoxin] + Na(+)(out) + NADH
- RnfC, Na+-translocating ferredoxin:NAD+ oxidoreductase  RNF, RnfC subunit (COG4656; EC 7.2.1.2): ECTOBSL9_RS03045 (WP_063463825.1, 544 aa), ECTOBSL9_RS06905 (WP_063464444.1, 448 aa), ECTOBSL9_RS11230 (WP_063465132.1, 511 aa)
  2 reduced [2Fe-2S]-[ferredoxin] + Na(+)(in) + NAD(+) + H(+) = 2 oxidized [2Fe-2S]-[ferredoxin] + Na(+)(out) + NADH
- RnfD, Na+-translocating ferredoxin:NAD+ oxidoreductase  RNF, RnfD subunit (COG4658; EC 7.2.1.2): ECTOBSL9_RS03050 (WP_063463826.1, 348 aa), ECTOBSL9_RS06910 (WP_063464445.1, 339 aa), ECTOBSL9_RS11225 (WP_063465131.1, 368 aa)
  2 reduced [2Fe-2S]-[ferredoxin] + Na(+)(in) + NAD(+) + H(+) = 2 oxidized [2Fe-2S]-[ferredoxin] + Na(+)(out) + NADH
- RnfE, Na+-translocating ferredoxin:NAD+ oxidoreductase  RNF, RnfE subunit (COG4660; EC 7.2.1.2): ECTOBSL9_RS03060 (WP_063463827.1, 230 aa), ECTOBSL9_RS06920 (WP_063464447.1, 220 aa), ECTOBSL9_RS11215 (WP_063465129.1, 230 aa)
  2 reduced [2Fe-2S]-[ferredoxin] + Na(+)(in) + NAD(+) + H(+) = 2 oxidized [2Fe-2S]-[ferredoxin] + Na(+)(out) + NADH
- RnfG, Na+-translocating ferredoxin:NAD+ oxidoreductase RNF, RnfG subunit (COG4659; EC 7.2.1.2): ECTOBSL9_RS03055 (WP_082829701.1, 244 aa), ECTOBSL9_RS06915 (WP_063464446.1, 231 aa), ECTOBSL9_RS11220 (WP_063465130.1, 229 aa)
  2 reduced [2Fe-2S]-[ferredoxin] + Na(+)(in) + NAD(+) + H(+) = 2 oxidized [2Fe-2S]-[ferredoxin] + Na(+)(out) + NADH

Pathway or system: Na+-translocating Fd:NADH oxidoreductase.
